# Lipid metabolism > galactolipid and sulfolipid biosynthesis

Organism: Digitaria exilis
Source: MapMan bin assignment (PLAZA 5.0)

Lipid metabolism > galactolipid and sulfolipid biosynthesis > phosphatidate phosphatase (6):
Dexi1A01G0009440, Dexi1B01G0009070, Dexi3A01G0021640, Dexi3B01G0022210, Dexi8A01G0015400, Dexi8B01G0013660

Lipid metabolism > galactolipid and sulfolipid biosynthesis > monogalactosyldiacylglycerol synthase (MGD) (6):
Dexi1A01G0030390, Dexi1B01G0029320, Dexi2A01G0017900, Dexi2B01G0016850, Dexi9A01G0026720, Dexi9B01G0025600

Lipid metabolism > galactolipid and sulfolipid biosynthesis > digalactosyldiacylglycerol synthase (DGD) (10):
- Dexi9A01G0040150
- Dexi9B01G0042210
- Dexi9A01G0043030
- Dexi7B01G0007050
- Dexi8B01G0003250
- Dexi9B01G0039260
- Dexi1B01G0015210
- Dexi8A01G0003760
- Dexi1A01G0016310
- Dexi7A01G0006150

Lipid metabolism > galactolipid and sulfolipid biosynthesis > galactolipid galactosyltransferase (SFR2) (3):
Dexi8B01G0016010 DexiUA01G0016120 DexiUA01G0000540

Lipid metabolism > galactolipid and sulfolipid biosynthesis > plastidial UDP-glucose pyrophosphorylase (2):
- Dexi3A01G0021320
- Dexi3B01G0021890

Lipid metabolism > galactolipid and sulfolipid biosynthesis > UDP-sulfoquinovose synthase (2):
Dexi3B01G0026030, Dexi3A01G0025360

Lipid metabolism > galactolipid and sulfolipid biosynthesis > UDP-sulfoquinovose:DAG sulfoquinovosyltransferase (11):
Dexi2A01G0026350, Dexi2B01G0024980, Dexi5A01G0007050, Dexi5B01G0007490, Dexi9A01G0040410, Dexi9B01G0039500, DexiUA01G0001710, DexiUA01G0005870, DexiUA01G0011350, DexiUA01G0019160, DexiUA01G0022690

Identifier: 5.3
Parent bin: Lipid metabolism
Child terms with annotated genes: Lipid metabolism > galactolipid and sulfolipid biosynthesis > phosphatidate phosphatase (6); Lipid metabolism > galactolipid and sulfolipid biosynthesis > monogalactosyldiacylglycerol synthase (MGD) (6); Lipid metabolism > galactolipid and sulfolipid biosynthesis > digalactosyldiacylglycerol synthase (DGD) (10); Lipid metabolism > galactolipid and sulfolipid biosynthesis > galactolipid galactosyltransferase (SFR2) (3); Lipid metabolism > galactolipid and sulfolipid biosynthesis > plastidial UDP-glucose pyrophosphorylase (2); Lipid metabolism > galactolipid and sulfolipid biosynthesis > UDP-sulfoquinovose synthase (2); Lipid metabolism > galactolipid and sulfolipid biosynthesis > UDP-sulfoquinovose:DAG sulfoquinovosyltransferase (11)
